Ether lipid metabolism in Xanthomonas axonopodis Xac29-1
Subsystem of Path2Models BMID000000142062, a genome-scale metabolic model of Xanthomonas axonopodis Xac29-1. It holds 6 reactions and 3 genes.
The model assigns no subsystems; reactions are grouped by the KEGG pathway of their KEGG reaction, so a group may be only a fragment of its pathway. Arrows are two-way because the pipeline did not curate directions.

1. Plasmanylcholine 2-acylhydrolase (MNXR47457_i), EC 3.1.1.4
   1-alkyl-sn-glycero-3-phosphocholine + fatty acid anion <-> 2-acyl-1-alkyl-sn-glycero-3-phosphocholine + H2O  (intracellular)
   Genes: XAC29_07380
   KEGG R07387

2. Acyl-CoA:1-alkyl-sn-glycero-3-phosphocholine O-acyltransferase (MNXR7814_i), EC 2.3.1.23, 2.3.1.63
   1-alkyl-sn-glycero-3-phosphocholine + acyl-CoA <-> CoA + 2-acyl-1-alkyl-sn-glycero-3-phosphocholine  (intracellular)
   Genes: XAC29_07380
   KEGG R03438

3. Plasmenylethanolamine 2-acylhydrolase (MNXR36416_i), EC 3.1.1.4
   1-(alk-1-enyl)-sn-glycero-3-phosphoethanolamine + fatty acid anion <-> 1-(alk-1-enyl)-2-acyl-sn-glycero-3-phosphoethanolamine + H2O  (intracellular)
   Genes: XAC29_07380
   KEGG R07379

4. Plasmenylethanolamine ethanolamine phosphohydrolase (MNXR17265_i), EC 3.1.4.3
   H(+) + phosphoethanolamine + 1-O-(alk-1-enyl)-2-O-acylglycerol <-> 1-(alk-1-enyl)-2-acyl-sn-glycero-3-phosphoethanolamine + H2O  (intracellular)
   Genes: XAC29_05180 or XAC29_16080
   KEGG R07381

5. Acyl-CoA:1-alkenylglycerophosphoethanolamine O-acyltransferase (MNXR26371_i), EC 2.3.1.121
   CoA + 1-(alk-1-enyl)-2-acyl-sn-glycero-3-phosphoethanolamine <-> acyl-CoA + 1-(alk-1-enyl)-sn-glycero-3-phosphoethanolamine  (intracellular)
   Genes: XAC29_07380
   KEGG R04413

6. R07384 (MNXR17268_i), EC 2.7.8.1
   H(+) + 1-(alk-1-enyl)-2-acyl-sn-glycero-3-phosphoethanolamine + CMP <-> 1-O-(alk-1-enyl)-2-O-acylglycerol + CDP-ethanolamine(1-)  (intracellular)
   Genes: XAC29_05180 or XAC29_16080
   KEGG R07384

Genes: XAC29_07380, XAC29_05180, XAC29_16080